Cyanoamino acid metabolism - Methylocystis echinoides
KEGG pathway meci00460
Organism: Methylocystis echinoides (Prokaryotes > Bacteria > Alphaproteobacteria > Methylocystis)
Derived from the reference map by orthology, which does not show that the pathway is active here.
Only part of this genome's gene assignments is listed here.
Class: Metabolism > Metabolism of other amino acids

## Reactions
* 3-Cyano-L-alanine => gamma-Glutamyl-beta-cyanoalanine. 3-Cyano-L-alanine + L-Glutamate <=> gamma-Glutamyl-beta-cyanoalanine + H2O (R03970, EC 2.3.2.2). Catalysed by gamma-glutamyltranspeptidase / glutathione hydrolase: ggt (RVU70_10200).
* 3-Aminopropiononitrile => gamma-Glutamyl-beta-aminopropiononitrile. 3-Aminopropiononitrile + L-Glutamate <=> gamma-Glutamyl-beta-aminopropiononitrile + H2O (R03971, EC 2.3.2.2). Catalysed by gamma-glutamyltranspeptidase / glutathione hydrolase: ggt.
* Glycine <=> L-Serine. 5,10-Methylenetetrahydrofolate + Glycine + H2O <=> Tetrahydrofolate + L-Serine (R00945, EC 2.1.2.1). Catalysed by glycine hydroxymethyltransferase: glyA (RVU70_00890), glyA (RVU70_05570).
